One subsystem of Path2Models BMID000000140358, a genome-scale metabolic model of Xanthomonas campestris pv. vesicatoria (strain 85-10): 6 reactions and 12 genes.
The model assigns no subsystems; reactions are grouped by the KEGG pathway of their KEGG reaction, so a group may be only a fragment of its pathway. Arrows are two-way because the pipeline did not curate directions.

1. L-glutamate:NAD+ oxidoreductase (deaminating), EC 1.4.1.2, 1.4.1.3, 1.4.1.4
   H2O + NAD(+) + L-glutamate <=> H(+) + NADH(2-) + NH4(+) + 2-oxoglutarate  (intracellular)
   Genes: XCV2674 or XCV0036 or XCV0037 or MetaCyc_GJF8_2754_MONOMER

2. Taurine, 2-oxoglutarate:O2 oxidoreductase (sulfite-forming), EC 1.14.11.17
   CO(2) + ammonioacetaldehyde + succinate(2-) + HSO(3)(-) <=> 2-oxoglutarate + taurine + dioxygen  (intracellular)
   Genes: XCV0883 or MetaCyc_GJF8_898_MONOMER

3. (5-L-glutamyl)-peptide:taurine 5-glutamyltransferase, EC 2.3.2.2
   taurine + (5-L-Glutamyl)-peptide <=> a peptide + 5-Glutamyl-taurine  (intracellular)
   Genes: XCV0314 or XCV2706 or XCV3578

4. L-Alanine:NAD+ oxidoreductase (deaminating), EC 1.4.1.1
   H2O + L-alanine zwitterion + NAD(+) <=> H(+) + NADH(2-) + NH4(+) + pyruvate  (intracellular)
   Genes: XCV3622

5. ATP:acetate phosphotransferase, EC 2.7.2.1, 2.7.2.15
   acetyl phosphate(2-) + ADP <=> acetate + ATP  (intracellular)
   Genes: MetaCyc_GJF8_1304_MONOMER

6. acetyl-CoA:phosphate acetyltransferase, EC 2.3.1.8
   CoA + acetyl phosphate(2-) <=> acetyl-CoA(4-) + phosphate  (intracellular)
   Genes: MetaCyc_GJF8_3701_MONOMER

Subsystem: Taurine and hypotaurine metabolism